Nicotinate-nucleotide pyrophosphorylase [carboxylating] (QPRT, UniProt Q3T063)

Organism: Bos taurus
EC: 2.4.2.19

Reactions catalysed
Nicotinic acid mononucleotide + Pyrophosphate + Carbon dioxide => Quinolinic acid + Phosphoribosyl pyrophosphate

Function
Involved in the catabolism of quinolinic acid (QA).